CoA synthesis in Bacillus timonensis 10403023
Subsystem of AGORA2 Bacillus timonensis 10403023, a genome-scale metabolic model of Bacillus timonensis 10403023, version 2.01. It holds 12 reactions and 12 genes.

reaction | equation | compartment | EC | gene rule | PMID
ACPS1: acyl-carrier protein synthase | apoprotein + Coenzyme A -> acyl carrier protein + proton + adenosine 3,5-bismonophosphate(4-) | cytosol | 2.7.8.7 | g.23344.CDS.4036 | -
r0578: ATP:Pantothenate 4-Phosphotransferase | ATP + pantetheine <-> ADP + proton + Pantetheine 4-phosphate | cytosol | 2.7.1.33 | g.23344.CDS.2850 | -
PTPAT: Phosphopantetheine Adenylyltransferase (Ec 2.7.7.3) | ATP + proton + Pantetheine 4-phosphate -> Dephospho-CoA + Diphosphate | cytosol | - | g.23344.CDS.499 | -
DPCOAK: Dephospho Coenzyme A Kinase | ATP + Dephospho-CoA -> ADP + Coenzyme A + proton | cytosol | 2.7.1.24 | g.23344.CDS.3003 | -
2DHPL: 2 dehydropantoate formaldehyde lyase 3 methyl 2 oxobutanoate forming | 2-Dehydropantoate <-> 3-methyl-2-oxobutanoate + formaldehyde | cytosol | - | g.23344.CDS.3116 | -
MOHMT: 3-methyl-2-oxobutanoate hydroxymethyltransferase | 3-methyl-2-oxobutanoate + Water + 5,10-Methylenetetrahydrofolate -> 2-Dehydropantoate + 5,6,7,8-Tetrahydrofolate | cytosol | 2.1.2.11 | g.23344.CDS.4254 or g.23344.CDS.3116 | -
DPRr: 2 dehydropantoate 2 reductase | 2-Dehydropantoate + proton + Nicotinamide adenine dinucleotide phosphate - reduced <-> Nicotinamide adenine dinucleotide phosphate + (R)-Pantoate | cytosol | 1.1.1.169 | g.23344.CDS.3693 or (g.23344.CDS.1960 or g.23344.CDS.695) or (g.23344.CDS.1960 or g.23344.CDS.695) | -
PANTS: pantothenate synthase | beta-alanine + ATP + (R)-Pantoate -> AMP + proton + (R)-Pantothenate + Diphosphate | cytosol | 6.3.2.1 | g.23344.CDS.4046 | -
PNTK: Pantothenate Kinase | ATP + (R)-Pantothenate -> D-4-Phosphopantothenate + ADP + proton | cytosol | 2.7.1.33 | g.23344.CDS.4023 or g.23344.CDS.2850 or g.23344.CDS.2850 | -
PPNCL3: Phosphopantothenate-Cysteine Ligase | D-4-Phosphopantothenate + ATP + L-cysteine -> N-((R)-4-Phosphopantothenoyl)-L-cysteine + AMP + proton + Diphosphate | cytosol | 6.3.2.-, 6.3.2.5 | g.23344.CDS.519 | -
PPCDC: Phosphopantothenoylcysteine Decarboxylase | N-((R)-4-Phosphopantothenoyl)-L-cysteine + proton -> Carbon dioxide + Pantetheine 4-phosphate | cytosol | 4.1.1.36 | g.23344.CDS.519 and g.23344.CDS.519 | -
r0671: (R)-4-Phosphopantothenate:L-Cysteine Ligase Ec:6.3.2.5 | D-4-Phosphopantothenate + CTP + L-cysteine -> N-((R)-4-Phosphopantothenoyl)-L-cysteine + CMP + proton + Diphosphate | cytosol | 6.3.2.5 | g.23344.CDS.519 | -